RNA degradation - Synechocystis sp. PCC 6803
KEGG pathway syz03018
Organism: Synechocystis sp. PCC 6803 (Prokaryotes > Bacteria > Cyanobacteriota > Synechocystis)
The steps and any description are KEGG's general ones. This genome's genes are matched to them by orthology.
Class: Genetic Information Processing > Folding, sorting and degradation

The correct processing, quality control and turnover of cellular RNA molecules are critical to many aspects in the expression of genetic information. In eukaryotes, two major pathways of mRNA decay exist and both pathways are initiated by poly(A) shortening of the mRNA. In the 5' to 3' pathway, this is followed by decapping which then permits the 5' to 3' exonucleolytic degradation of transcripts. In the 3' to 5' pathway, the exosome, a large multisubunit complex, plays a key role. The exosome exists in archaeal cells, too. In bacteria, endoribonuclease E, a key enzyme involved in RNA decay and processing, organizes a protein complex called degradosome. RNase E or R interacts with the phosphate-dependent exoribonuclease polynucleotide phosphorylase, DEAD-box helicases, and additional factors in the RNA-degrading complex.

Genes:
- rne (MYO_1800): ribonuclease E [K08300; EC 3.1.26.12]
- eno (MYO_130790): enolase [K01689; EC 4.2.1.11]
- pnp (MYO_1830): polyribonucleotide nucleotidyltransferase [K00962; EC 2.7.7.8]
- zam (MYO_17120): protein conferring resistance to acetazolamide Zam [K12573; EC 3.1.13.1]
- deaD (MYO_126190): ATP-dependent RNA helicase DeaD [K05592; EC 5.6.2.7]
- recQ (MYO_18930): ATP-dependent DNA helicase RecQ [K03654; EC 5.6.2.4]
- MYO_129360: hypothetical protein [K12574; EC 3.1.-.-]
- dnaK (MYO_121160): DnaK protein [K04043]
- dnaK (MYO_123510): DnaK protein [K04043]
- dnaK (MYO_15530): DnaK protein [K04043]
- groEL-2 (MYO_123010): 60kD chaperonin 2 [K04077; EC 5.6.1.7]
- groEL (MYO_18420): 60kD chaperonin 1 [K04077; EC 5.6.1.7]
- MYO_116380: hypothetical protein [K03666]
- ppk (MYO_127240): polyphosphate kinase [K00937; EC 2.7.4.1]
